L-serine biosynthesis I

Organism: Spirodela polyrhiza
Source: SpirodelaCyc enzyme list, placed on PMN pathways by enzyme name (computationally predicted pathway/genome database)

Identifier: SERSYN-PWY
Pathway class: L-serine Biosynthesis
Linked pathways: 3-phospho-D-glycerate -> glycolysis I (from glucose 6-phosphate); L-serine -> L-tryptophan biosynthesis -> glycine biosynthesis I -> L-cysteine biosynthesis I; 3-phospho-D-glycerate -> Glycolysis
Evidence in the reference record: experimental

Summary (from the reference record of this pathway):
Serine biosynthesis in plants proceeds by two pathways, the so called phosphorylated pathway and the glycolate pathway. In the phosphorylated pathway (depicted here), serine is derived from 3-phosphoglycerate, an intermediate of glycolysis. This pathway also operates in bacteria, yeast, and animals. In the glycolate pathway, which is part of photorespiration (photorespiration), serine is derived from glycolate via glycine. The glycolate pathway dominates in the photosynthetic tissues. Most of the serine produced in this pathway continues with the photorespiration pathway and is returned to Calvin cycle via hydroxypyruvate and glycerate. The phosphorylated pathway is thought to contribute to serine biosynthesis in the dark and in non-photosynthetic tissues. Genes of the phosphorylated pathway are upregulated by high salinity, flood and cold. It indicates that the phosphorylated pathway is also important in supplying serine under environmental stresses.

Reactions in order:
1. 3-phospho-D-glycerate + NAD+ <=> H+ + 3-phosphooxypyruvate + NADH (EC 1.1.1.95; PGLYCDEHYDROG-RXN)
   enzyme: D-3-phosphoglycerate dehydrogenase, encoded by SPIPO12G0000200, SPIPO4G0073500, SPIPO5G0007100, SPIPO10G0048600
2. L-glutamate + 3-phosphooxypyruvate <=> O-phospho-L-serine + 2-oxoglutarate (EC 2.6.1.52; PSERTRANSAM-RXN)
   enzyme: 3-phosphoserine aminotransferase, encoded by SPIPO9G0006300, SPIPO9G0006200
3. O-phospho-L-serine + H2O => L-serine + phosphate (EC 3.1.3.3; RXN0-5114; location: periplasm (sensu Gram-negative Bacteria), cytosol)
   no enzyme is linked to this step in the database

Genes (6): SPIPO12G0000200, SPIPO4G0073500, SPIPO5G0007100, SPIPO10G0048600, SPIPO9G0006300, SPIPO9G0006200
